Secondary metabolism > phenolics > flavonoid biosynthesis > chalcones > chalcone synthase activity > regulatory substrate adaptor of SCF ubiquitin ligase (KFB-CHS)
Vanilla planifolia, MapMan bin assignment (PLAZA 5.0)

Identifier: 9.2.2.2.1.2
Parent bin: Secondary metabolism > phenolics > flavonoid biosynthesis > chalcones > chalcone synthase activity

Genes assigned to this bin (1):
- HPP92_008048
